# Cell cycle organisation > cytokinesis > phragmoplast disassembly > Katanin ATP-dependent microtubule severing complex > regulatory component

Organism: Triticum turgidum
Source: MapMan bin assignment (PLAZA 5.0)

Genes assigned to this bin (6):
TRITD1Av1G106020 TRITD1Bv1G106480 TRITD2Av1G287300 TRITD2Bv1G256230 TRITD3Av1G200980 TRITD3Bv1G179290

Identifier: 13.4.4.2.2
Parent bin: Cell cycle organisation > cytokinesis > phragmoplast disassembly > Katanin ATP-dependent microtubule severing complex
